Cytoskeleton organisation > actin and tubulin folding > Prefoldin co-chaperone complex > component PFD2
Zoysia japonica ssp. nagirizaki, MapMan bin assignment (PLAZA 5.0)

Identifier: 20.3.2.2
Parent bin: Cytoskeleton organisation > actin and tubulin folding > Prefoldin co-chaperone complex

Genes assigned to this bin (1):
- Zjn_sc00087.1.g00250.1.sm.mkhc
